Isoleucine, leucine, valine biosynthesis in Candidatus Hoaglandella endobia

Genome GCF_900044015.1 (Gammaproteobacteria); 5 of 11 orthologous groups present.

- IlvC, Ketol-acid reductoisomerase (COG0059; EC 1.1.1.86): A4A70_RS02460 (WP_067568121.1, 492 aa)
- IlvD, Dihydroxyacid dehydratase (COG0129; EC 4.2.1.9): A4A70_RS02455 (WP_067568119.1, 616 aa)
- LeuC, 3-isopropylmalate dehydratase large subunit (COG0065; EC 4.2.1.33): A4A70_RS01875 (WP_067567920.1, 466 aa)
- LeuD, 3-isopropylmalate dehydratase small subunit (COG0066; EC 4.2.1.33): A4A70_RS01880 (WP_067567922.1, 201 aa)
- TyrB, Aromatic amino acid transferase (COG1448; EC 2.6.1.57): A4A70_RS02690 (WP_067568193.1, 398 aa)
Not found in this genome: IlvA (COG1171), IlvB (COG0028), IlvH (COG0440), LeuA (COG0119), IlvE (COG0115), AspB (COG0436)
